Carbohydrate-active enzymes of one genome, by CAZy family (locus or protein name [GenBank protein]).
Glycoside Hydrolases (GH) in 26 proteins; GlycosylTransferases (GT) in 45 proteins; Carbohydrate Esterases (CE) in 17 proteins; Carbohydrate-Binding Modules (CBM) in 5 proteins

GH1
  I3U31_16345 [QSM92676.1]
GH3
  I3U31_23530 [QSM96963.1]
GH6
  I3U31_25070 [QSM94197.1]
GH13
  I3U31_08275 [QSM95722.1]
  I3U31_07515 [QSM95595.1]
GH15
  I3U31_03045 (OtsB) [QSM96543.1]
  I3U31_08675 [QSM95794.1]
GH16
  I3U31_24880 [QSM94165.1]
  I3U31_09115 [QSM96664.1]
GH27
  I3U31_22960 [QSM93833.1]
GH38
  I3U31_22560 [QSM93758.1]
GH57
  I3U31_17235 (fragment) [QSM96844.1]
GH63
  I3U31_25400 [QSM94255.1]
GH76
  I3U31_22715 [QSM93789.1]
GH183
  I3U31_01830 [QSM96514.1]
  I3U31_17875 [QSM92934.1]
GH184
  I3U31_01985 [QSM94638.1]
GHnc
  I3U31_06990 [QSM95503.1]
  I3U31_25090 [QSM94200.1]
  I3U31_25185 [QSM94219.1]
  I3U31_07730 [QSM95633.1]
  I3U31_08445 [QSM95751.1]
  I3U31_05960 [QSM96605.1]
  I3U31_21545 [QSM93580.1]
GT1
  I3U31_24605 [QSM94118.1]
  I3U31_24650 [QSM94125.1]
  I3U31_21955 [QSM93652.1]
  I3U31_21980 [QSM93654.1]
  I3U31_15690 [QSM92563.1]
  I3U31_21940 [QSM93649.1]
  I3U31_24645 [QSM94124.1]
GT2
  I3U31_04805 [QSM95121.1]
  I3U31_19850 (MftF) [QSM93292.1]
  I3U31_01160 [QSM94497.1]
  I3U31_01005 [QSM94468.1]
  I3U31_18735 [QSM96872.1]
  I3U31_02680 [QSM94759.1]
  I3U31_11265 [QSM96234.1]
GT4
  I3U31_09885 [QSM96009.1]
  I3U31_20450 [QSM93394.1]
  I3U31_23610 [QSM93938.1]
  I3U31_05260 [QSM95200.1]
  I3U31_21435 (MshA) [QSM93560.1]
  I3U31_17240 [QSM92826.1]
  I3U31_14875 [QSM92427.1]
  I3U31_11140 [QSM96216.1]
  I3U31_06920 (GlgA) [QSM95491.1]
  I3U31_05255 [QSM95199.1]
  I3U31_05235 [QSM95195.1]
GT20
  I3U31_22150 [QSM93686.1]
GT28
  I3U31_10035 (MurG) [QSM96683.1]
GT35
  I3U31_07520 (GlgP) [QSM95596.1]
  I3U31_09190 [QSM95886.1]
GT39
  I3U31_05735 [QSM95284.1]
GT51
  I3U31_25305 [QSM97002.1]
  I3U31_02375 (Pona2) [QSM94706.1]
GT53
  I3U31_01095 [QSM94484.1]
  I3U31_01075 [QSM94480.1]
  I3U31_10395 [QSM96088.1]
  I3U31_01080 [QSM94481.1]
GT81
  I3U31_06895 [QSM95487.1]
GT85
  I3U31_01100 [QSM94485.1]
GT87
  I3U31_01500 [QSM94554.1]
  I3U31_09930 [QSM96017.1]
  I3U31_00630 [QSM94398.1]
  I3U31_06690 [QSM95449.1]
GT89
  I3U31_01020 [QSM96499.1]
GT119
  I3U31_10030 (FtsW) [QSM96033.1]
  I3U31_00190 [QSM94323.1]
CE1
  I3U31_01035 [QSM94473.1]
  I3U31_10230 (fragment) [QSM96061.1]
  I3U31_01025 [QSM94471.1]
  I3U31_01030 [QSM94472.1]
  I3U31_08345 [QSM95735.1]
CE4
  I3U31_15100 (PuuE) [QSM96788.1]
  I3U31_06380 [QSM95395.1]
CE5
  I3U31_19510 [QSM96884.1]
  I3U31_19525 [QSM93230.1]
  I3U31_19520 [QSM96885.1]
  I3U31_19745 [QSM93272.1]
  I3U31_16740 [QSM92742.1]
  I3U31_23270 [QSM96958.1]
CE9
  I3U31_01915 (NagA) [QSM94626.1]
CE14
  I3U31_06200 (McA) [QSM95363.1]
  I3U31_21225 (McA) [QSM93530.1]
  I3U31_06745 (MshB) [QSM95460.1]
CBM2
  I3U31_13065 [QSM92102.1]
CBM48+GH13
  I3U31_07510 (GlgB) [QSM96634.1]
  I3U31_13875 (GlgX) [QSM92246.1]
CBM50
  I3U31_12100 [QSM96384.1]
CBM50+CBM50
  I3U31_25190 [QSM94220.1]

Together, these records describe Mycobacteroides abscessus subsp. abscessus GD69B.